Organism: Elaeis guineensis
Source: MapMan bin assignment (PLAZA 5.0)

Genes assigned to this bin (1):
- p5.00_sc00009_p0238

MapMan bin: Amino acid metabolism > biosynthesis > pyruvate family > pyruvate-derived amino acids > leucine > 2-isopropylmalate synthase
Identifier: 4.1.3.2.5.1
Parent bin: Amino acid metabolism > biosynthesis > pyruvate family > pyruvate-derived amino acids > leucine
